Spliceosome - Alexandromys fortis (reed vole) (part 2 of 2)
KEGG pathway mfot03040
Organism: Alexandromys fortis (reed vole) (Eukaryotes > Animals > Mammals > Rodents)
Derived from the reference map by orthology, which does not show that the pathway is active here.

## Genes
- 126488588: U6 spliceosomal RNA [K14280]
- 126488740: U6 spliceosomal RNA [K14280]
- 126488887: U6 spliceosomal RNA [K14280]
- 126488969: U6 spliceosomal RNA [K14280]
- 126488971: U6 spliceosomal RNA [K14280]
- 126489053: U6 spliceosomal RNA [K14280]
- 126489115: U6 spliceosomal RNA [K14280]
- 126489116: U6 spliceosomal RNA [K14280]
- 126489124: U6 spliceosomal RNA [K14280]
- 126489125: U6 spliceosomal RNA [K14280]
- 126489128: U6 spliceosomal RNA [K14280]
- 126489152: U6 spliceosomal RNA [K14280]
- 126489153: U6 spliceosomal RNA [K14280]
- 126489365: U6 spliceosomal RNA [K14280]
- 126489366: U6 spliceosomal RNA [K14280]
- 126489367: U6 spliceosomal RNA [K14280]
- 126489459: U6 spliceosomal RNA [K14280]
- 126489722: U6 spliceosomal RNA [K14280]
- 126489741: U6 spliceosomal RNA [K14280]
- 126489748: U6 spliceosomal RNA [K14280]
- 126489750: U6 spliceosomal RNA [K14280]
- 126489809: U6 spliceosomal RNA [K14280]
- 126489927: U6 spliceosomal RNA [K14280]
- 126490049: U6 spliceosomal RNA [K14280]
- 126490052: U6 spliceosomal RNA [K14280]
- 126490170: U6 spliceosomal RNA [K14280]
- 126490201: U6 spliceosomal RNA [K14280]
- 126490316: U6 spliceosomal RNA [K14280]
- 126490577: U6 spliceosomal RNA [K14280]
- 126490578: U6 spliceosomal RNA [K14280]
- 126490707: U6 spliceosomal RNA [K14280]
- 126490773: U6 spliceosomal RNA [K14280]
- 126490821: U6 spliceosomal RNA [K14280]
- 126490822: U6 spliceosomal RNA [K14280]
- 126490848: U6 spliceosomal RNA [K14280]
- 126491073: U6 spliceosomal RNA [K14280]
- 126491137: U6 spliceosomal RNA [K14280]
- 126491227: U6 spliceosomal RNA [K14280]
- 126491228: U6 spliceosomal RNA [K14280]
- 126491313: U6 spliceosomal RNA [K14280]
- 126491361: U6 spliceosomal RNA [K14280]
- 126491504: U6 spliceosomal RNA [K14280]
- 126491533: U6 spliceosomal RNA [K14280]
- 126491713: U6 spliceosomal RNA [K14280]
- 126491778: U6 spliceosomal RNA [K14280]
- 126491782: U6 spliceosomal RNA [K14280]
- 126491803: U6 spliceosomal RNA [K14280]
- 126491807: U6 spliceosomal RNA [K14280]
- 126491813: U6 spliceosomal RNA [K14280]
- 126491864: U6 spliceosomal RNA [K14280]
- 126492084: U6 spliceosomal RNA [K14280]
- 126492088: U6 spliceosomal RNA [K14280]
- 126492089: U6 spliceosomal RNA [K14280]
- 126492103: U6 spliceosomal RNA [K14280]
- 126492133: U6 spliceosomal RNA [K14280]
- 126492134: U6 spliceosomal RNA [K14280]
- 126492172: U6 spliceosomal RNA [K14280]
- 126492182: U6 spliceosomal RNA [K14280]
- 126492183: U6 spliceosomal RNA [K14280]
- 126492277: U6 spliceosomal RNA [K14280]
- 126492478: U6 spliceosomal RNA [K14280]
- 126492479: U6 spliceosomal RNA [K14280]
- 126492480: U6 spliceosomal RNA [K14280]
- 126492482: U6 spliceosomal RNA [K14280]
- 126492484: U6 spliceosomal RNA [K14280]
- 126492493: U6 spliceosomal RNA [K14280]
- 126492494: U6 spliceosomal RNA [K14280]
- 126492495: U6 spliceosomal RNA [K14280]
- 126492498: U6 spliceosomal RNA [K14280]
- 126492526: U6 spliceosomal RNA [K14280]
- 126492578: U6 spliceosomal RNA [K14280]
- 126492579: U6 spliceosomal RNA [K14280]
- 126492580: U6 spliceosomal RNA [K14280]
- 126492616: U6 spliceosomal RNA [K14280]
- 126492687: U6 spliceosomal RNA [K14280]
- 126492711: U6 spliceosomal RNA [K14280]
- 126492712: U6 spliceosomal RNA [K14280]
- 126492754: U6 spliceosomal RNA [K14280]
- 126492794: U6 spliceosomal RNA [K14280]
- 126492815: U6 spliceosomal RNA [K14280]
- 126492958: U6 spliceosomal RNA [K14280]
- 126493102: U6 spliceosomal RNA [K14280]
- 126493222: U6 spliceosomal RNA [K14280]
- 126493282: U6 spliceosomal RNA [K14280]
- 126493536: U6 spliceosomal RNA [K14280]
- 126493910: U6 spliceosomal RNA [K14280]
- 126494039: U6 spliceosomal RNA [K14280]
- 126494093: U6 spliceosomal RNA [K14280]
- 126494138: U6 spliceosomal RNA [K14280]
- 126494162: U6 spliceosomal RNA [K14280]
- 126494166: U6 spliceosomal RNA [K14280]
- 126494184: U6 spliceosomal RNA [K14280]
- 126494239: U6 spliceosomal RNA [K14280]
- 126494240: U6 spliceosomal RNA [K14280]
- 126494379: U6 spliceosomal RNA [K14280]
- 126494485: U6 spliceosomal RNA [K14280]
- 126494497: U6 spliceosomal RNA [K14280]
- 126494536: U6 spliceosomal RNA [K14280]
- 126494537: U6 spliceosomal RNA [K14280]
- 126494602: U6 spliceosomal RNA [K14280]
- 126494635: U6 spliceosomal RNA [K14280]
- 126494919: U6 spliceosomal RNA [K14280]
- 126495006: U6 spliceosomal RNA [K14280]
- 126495077: U6 spliceosomal RNA [K14280]
- 126495138: U6 spliceosomal RNA [K14280]
- 126495142: U6 spliceosomal RNA [K14280]
- 126495143: U6 spliceosomal RNA [K14280]
- 126495279: U6 spliceosomal RNA [K14280]
- 126495280: U6 spliceosomal RNA [K14280]
- 126495289: U6 spliceosomal RNA [K14280]
- 126495519: U6 spliceosomal RNA [K14280]
- 126495599: U6 spliceosomal RNA [K14280]
- 126495613: U6 spliceosomal RNA [K14280]
- 126495726: U6 spliceosomal RNA [K14280]
- 126495820: U6 spliceosomal RNA [K14280]
- 126495999: U6 spliceosomal RNA [K14280]
- 126496043: U6 spliceosomal RNA [K14280]
- 126496143: U6 spliceosomal RNA [K14280]
- 126496209: U6 spliceosomal RNA [K14280]
- 126496317: U6 spliceosomal RNA [K14280]
- 126496547: U6 spliceosomal RNA [K14280]
- 126496558: U6 spliceosomal RNA [K14280]
- 126496574: U6 spliceosomal RNA [K14280]
- 126496851: U6 spliceosomal RNA [K14280]
- 126496852: U6 spliceosomal RNA [K14280]
- 126496853: U6 spliceosomal RNA [K14280]
- 126496854: U6 spliceosomal RNA [K14280]
- 126496856: U6 spliceosomal RNA [K14280]
- 126496857: U6 spliceosomal RNA [K14280]
- 126496858: U6 spliceosomal RNA [K14280]
- 126496859: U6 spliceosomal RNA [K14280]
- 126496873: U6 spliceosomal RNA [K14280]
- 126497026: U6 spliceosomal RNA [K14280]
- 126497027: U6 spliceosomal RNA [K14280]
- 126497206: U6 spliceosomal RNA [K14280]
- 126497207: U6 spliceosomal RNA [K14280]
- 126497415: U6 spliceosomal RNA [K14280]
- 126497416: U6 spliceosomal RNA [K14280]
- 126497423: U6 spliceosomal RNA [K14280]
- 126497424: U6 spliceosomal RNA [K14280]
- 126497854: U6 spliceosomal RNA [K14280]
- 126497859: U6 spliceosomal RNA [K14280]
- 126497860: U6 spliceosomal RNA [K14280]
- 126497861: U6 spliceosomal RNA [K14280]
- 126498109: U6 spliceosomal RNA [K14280]
- 126498110: U6 spliceosomal RNA [K14280]
- 126498111: U6 spliceosomal RNA [K14280]
- 126498114: U6 spliceosomal RNA [K14280]
- 126498115: U6 spliceosomal RNA [K14280]
- 126498118: U6 spliceosomal RNA [K14280]
- 126498740: U6 spliceosomal RNA [K14280]
- 126498948: U6 spliceosomal RNA [K14280]
- 126498949: U6 spliceosomal RNA [K14280]
- 126498950: U6 spliceosomal RNA [K14280]
- 126498951: U6 spliceosomal RNA [K14280]
- 126498952: U6 spliceosomal RNA [K14280]
- 126498953: U6 spliceosomal RNA [K14280]
- 126499157: U6 spliceosomal RNA [K14280]
- 126499163: U6 spliceosomal RNA [K14280]
- 126499164: U6 spliceosomal RNA [K14280]
- 126499339: U6 spliceosomal RNA [K14280]
- 126499344: U6 spliceosomal RNA [K14280]
- 126499345: U6 spliceosomal RNA [K14280]
- 126499346: U6 spliceosomal RNA [K14280]
- 126499526: U6 spliceosomal RNA [K14280]
- 126499634: U6 spliceosomal RNA [K14280]
- 126499635: U6 spliceosomal RNA [K14280]
- 126499636: U6 spliceosomal RNA [K14280]
- 126499637: U6 spliceosomal RNA [K14280]
- 126499639: U6 spliceosomal RNA [K14280]
- 126499641: U6 spliceosomal RNA [K14280]
- 126499643: U6 spliceosomal RNA [K14280]
- 126499764: U6 spliceosomal RNA [K14280]
- 126499765: U6 spliceosomal RNA [K14280]
- 126500059: U6 spliceosomal RNA [K14280]
- 126500062: U6 spliceosomal RNA [K14280]
- 126500063: U6 spliceosomal RNA [K14280]
- 126500182: U6 spliceosomal RNA [K14280]
- 126500188: U6 spliceosomal RNA [K14280]
- 126500285: U6 spliceosomal RNA [K14280]
- 126500286: U6 spliceosomal RNA [K14280]
- 126500287: U6 spliceosomal RNA [K14280]
- 126500561: U6 spliceosomal RNA [K14280]
- 126500677: U6 spliceosomal RNA [K14280]
- 126500679: U6 spliceosomal RNA [K14280]
- 126500680: U6 spliceosomal RNA [K14280]
- 126501011: U6 spliceosomal RNA [K14280]
- 126501012: U6 spliceosomal RNA [K14280]
- 126501013: U6 spliceosomal RNA [K14280]
- 126501236: U6 spliceosomal RNA [K14280]
- 126501238: U6 spliceosomal RNA [K14280]
- 126501376: U6 spliceosomal RNA [K14280]
- 126501380: U6 spliceosomal RNA [K14280]
- 126501381: U6 spliceosomal RNA [K14280]
- 126501481: U6 spliceosomal RNA [K14280]
- 126501482: U6 spliceosomal RNA [K14280]
- 126501891: U6 spliceosomal RNA [K14280]
- 126501892: U6 spliceosomal RNA [K14280]
- 126501893: U6 spliceosomal RNA [K14280]
- 126501895: U6 spliceosomal RNA [K14280]
- 126501896: U6 spliceosomal RNA [K14280]
- 126501898: U6 spliceosomal RNA [K14280]
- 126501899: U6 spliceosomal RNA [K14280]
- 126501900: U6 spliceosomal RNA [K14280]
- 126501902: U6 spliceosomal RNA [K14280]
- 126502249: U6 spliceosomal RNA [K14280]
- 126502250: U6 spliceosomal RNA [K14280]
- 126502251: U6 spliceosomal RNA [K14280]
- 126502252: U6 spliceosomal RNA [K14280]
- 126502253: U6 spliceosomal RNA [K14280]
- 126502414: U6 spliceosomal RNA [K14280]
- 126502415: U6 spliceosomal RNA [K14280]
- 126502416: U6 spliceosomal RNA [K14280]
- 126502417: U6 spliceosomal RNA [K14280]
- 126502423: U6 spliceosomal RNA [K14280]
- 126502843: U6 spliceosomal RNA [K14280]
- 126502854: U6 spliceosomal RNA [K14280]
- 126502882: U6 spliceosomal RNA [K14280]
- 126503074: U6 spliceosomal RNA [K14280]
- 126503075: U6 spliceosomal RNA [K14280]
- 126503076: U6 spliceosomal RNA [K14280]
- 126503077: U6 spliceosomal RNA [K14280]
- 126503078: U6 spliceosomal RNA [K14280]
- 126503079: U6 spliceosomal RNA [K14280]
- 126503080: U6 spliceosomal RNA [K14280]
- 126503081: U6 spliceosomal RNA [K14280]
- 126503084: U6 spliceosomal RNA [K14280]
- 126503085: U6 spliceosomal RNA [K14280]
- 126503171: U6 spliceosomal RNA [K14280]
- 126503175: U6 spliceosomal RNA [K14280]
- 126503605: U6 spliceosomal RNA [K14280]
- 126503606: U6 spliceosomal RNA [K14280]
- 126503607: U6 spliceosomal RNA [K14280]
- 126503608: U6 spliceosomal RNA [K14280]
- 126503609: U6 spliceosomal RNA [K14280]
- 126503610: U6 spliceosomal RNA [K14280]
- 126503687: U6 spliceosomal RNA [K14280]
- 126503688: U6 spliceosomal RNA [K14280]
- 126503867: U6 spliceosomal RNA [K14280]
- 126503872: U6 spliceosomal RNA [K14280]
- 126503873: U6 spliceosomal RNA [K14280]
- 126503874: U6 spliceosomal RNA [K14280]
- 126503989: U6 spliceosomal RNA [K14280]
- 126503990: U6 spliceosomal RNA [K14280]
- 126503991: U6 spliceosomal RNA [K14280]
- 126503992: U6 spliceosomal RNA [K14280]
- 126504163: U6 spliceosomal RNA [K14280]
- 126504167: U6 spliceosomal RNA [K14280]
- 126504168: U6 spliceosomal RNA [K14280]
- 126504169: U6 spliceosomal RNA [K14280]
- 126504363: U6 spliceosomal RNA [K14280]
- 126504364: U6 spliceosomal RNA [K14280]
- 126504365: U6 spliceosomal RNA [K14280]
- 126504366: U6 spliceosomal RNA [K14280]
- 126504373: U6 spliceosomal RNA [K14280]
- 126504374: U6 spliceosomal RNA [K14280]
- 126504505: U6 spliceosomal RNA [K14280]
- 126504724: U6 spliceosomal RNA [K14280]
- 126504852: U6 spliceosomal RNA [K14280]
- 126504853: U6 spliceosomal RNA [K14280]
- 126504949: U6 spliceosomal RNA [K14280]
- 126505136: U6 spliceosomal RNA [K14280]
- 126505142: U6 spliceosomal RNA [K14280]
- 126505144: U6 spliceosomal RNA [K14280]
- 126505304: U6 spliceosomal RNA [K14280]
- 126505305: U6 spliceosomal RNA [K14280]
- 126505418: U6 spliceosomal RNA [K14280]
- 126505419: U6 spliceosomal RNA [K14280]
- 126505582: U6 spliceosomal RNA [K14280]
- 126505583: U6 spliceosomal RNA [K14280]
- 126505584: U6 spliceosomal RNA [K14280]
- 126505585: U6 spliceosomal RNA [K14280]
- 126505883: U6 spliceosomal RNA [K14280]
- 126505884: U6 spliceosomal RNA [K14280]
- 126505886: U6 spliceosomal RNA [K14280]
- 126505887: U6 spliceosomal RNA [K14280]
- 126506045: U6 spliceosomal RNA [K14280]
- 126506117: U6 spliceosomal RNA [K14280]
- 126506118: U6 spliceosomal RNA [K14280]
- 126506119: U6 spliceosomal RNA [K14280]
- 126506180: U6 spliceosomal RNA [K14280]
- 126506311: U6 spliceosomal RNA [K14280]
- 126506318: U6 spliceosomal RNA [K14280]
- 126506320: U6 spliceosomal RNA [K14280]
- 126506324: U6 spliceosomal RNA [K14280]
- 126506357: U6 spliceosomal RNA [K14280]
- 126506360: U6 spliceosomal RNA [K14280]
- 126506620: U6 spliceosomal RNA [K14280]
- 126506621: U6 spliceosomal RNA [K14280]
- 126506622: U6 spliceosomal RNA [K14280]
- 126506623: U6 spliceosomal RNA [K14280]
- 126506624: U6 spliceosomal RNA [K14280]
- 126506626: U6 spliceosomal RNA [K14280]
- 126506627: U6 spliceosomal RNA [K14280]
- 126506630: U6 spliceosomal RNA [K14280]
- 126506639: U6 spliceosomal RNA [K14280]
- 126506695: U6 spliceosomal RNA [K14280]
- 126506697: U6 spliceosomal RNA [K14280]
- 126506698: U6 spliceosomal RNA [K14280]
- 126506803: U6 spliceosomal RNA [K14280]
- 126506804: U6 spliceosomal RNA [K14280]
- 126507153: U6 spliceosomal RNA [K14280]
- 126507156: U6 spliceosomal RNA [K14280]
- 126507165: U6 spliceosomal RNA [K14280]
- 126507167: U6 spliceosomal RNA [K14280]
- 126507168: U6 spliceosomal RNA [K14280]
- 126507291: U6 spliceosomal RNA [K14280]
- 126507292: U6 spliceosomal RNA [K14280]
- 126507293: U6 spliceosomal RNA [K14280]
- 126507393: U6 spliceosomal RNA [K14280]
- 126507394: U6 spliceosomal RNA [K14280]
- 126507558: U6 spliceosomal RNA [K14280]
- 126507559: U6 spliceosomal RNA [K14280]
- 126507696: U6 spliceosomal RNA [K14280]
- 126507697: U6 spliceosomal RNA [K14280]
- 126507780: U6 spliceosomal RNA [K14280]
- 126507786: U6 spliceosomal RNA [K14280]
- 126507904: U6 spliceosomal RNA [K14280]
- 126508005: U6 spliceosomal RNA [K14280]
- 126508277: U6 spliceosomal RNA [K14280]
- 126508335: U6 spliceosomal RNA [K14280]
- 126508468: U6 spliceosomal RNA [K14280]
- 126508472: U6 spliceosomal RNA [K14280]
- 126508473: U6 spliceosomal RNA [K14280]
- 126508600: U6 spliceosomal RNA [K14280]
- 126508740: U6 spliceosomal RNA [K14280]
- 126508743: U6 spliceosomal RNA [K14280]
- 126508885: U6 spliceosomal RNA [K14280]
- 126508886: U6 spliceosomal RNA [K14280]
- 126508890: U6 spliceosomal RNA [K14280]
- 126509141: U6 spliceosomal RNA [K14280]
- 126509153: U6 spliceosomal RNA [K14280]
- 126509164: U6 spliceosomal RNA [K14280]
- 126509483: U6 spliceosomal RNA [K14280]
- 126509484: U6 spliceosomal RNA [K14280]
- 126509485: U6 spliceosomal RNA [K14280]
- 126509496: U6 spliceosomal RNA [K14280]
- 126509601: U6 spliceosomal RNA [K14280]
- 126509763: U6 spliceosomal RNA [K14280]
- 126509939: U6 spliceosomal RNA [K14280]
- 126510355: U6 spliceosomal RNA [K14280]
- 126510361: U6 spliceosomal RNA [K14280]
- 126510366: U6 spliceosomal RNA [K14280]
- 126510375: U6 spliceosomal RNA [K14280]
- 126510381: U6 spliceosomal RNA [K14280]
- 126510388: U6 spliceosomal RNA [K14280]
- 126510395: U6 spliceosomal RNA [K14280]
- 126510402: U6 spliceosomal RNA [K14280]
- 126510505: U6 spliceosomal RNA [K14280]
- 126510510: U6 spliceosomal RNA [K14280]
- 126510575: U6 spliceosomal RNA [K14280]
- 126510576: U6 spliceosomal RNA [K14280]
- 126510577: U6 spliceosomal RNA [K14280]
- 126510578: U6 spliceosomal RNA [K14280]
- 126510579: U6 spliceosomal RNA [K14280]
- 126510580: U6 spliceosomal RNA [K14280]
- 126510687: U6 spliceosomal RNA [K14280]
- 126510688: U6 spliceosomal RNA [K14280]
- 126510884: U6 spliceosomal RNA [K14280]
- 126510885: U6 spliceosomal RNA [K14280]
- 126510886: U6 spliceosomal RNA [K14280]
- 126510995: U6 spliceosomal RNA [K14280]
- 126510997: U6 spliceosomal RNA [K14280]
- 126510998: U6 spliceosomal RNA [K14280]
- 126510999: U6 spliceosomal RNA [K14280]
- 126511353: U6 spliceosomal RNA [K14280]
- 126511354: U6 spliceosomal RNA [K14280]
- 126511355: U6 spliceosomal RNA [K14280]
- 126511496: U6 spliceosomal RNA [K14280]
- 126511497: U6 spliceosomal RNA [K14280]
- 126511498: U6 spliceosomal RNA [K14280]
- 126511499: U6 spliceosomal RNA [K14280]
- 126511541: U6 spliceosomal RNA [K14280]
- 126511618: U6 spliceosomal RNA [K14280]
- 126511619: U6 spliceosomal RNA [K14280]
- 126511755: U6 spliceosomal RNA [K14280]
- 126511756: U6 spliceosomal RNA [K14280]
- 126511760: U6 spliceosomal RNA [K14280]
- 126511761: U6 spliceosomal RNA [K14280]
- 126511903: U6 spliceosomal RNA [K14280]
- 126511904: U6 spliceosomal RNA [K14280]
- 126511905: U6 spliceosomal RNA [K14280]
- 126512004: U6 spliceosomal RNA [K14280]
- 126512005: U6 spliceosomal RNA [K14280]
- 126512139: U6 spliceosomal RNA [K14280]
- 126512143: U6 spliceosomal RNA [K14280]
- 126512242: U6 spliceosomal RNA [K14280]
- 126512318: U6 spliceosomal RNA [K14280]
- 126512368: U6 spliceosomal RNA [K14280]
- 126512453: U6 spliceosomal RNA [K14280]
- 126512621: U6 spliceosomal RNA [K14280]
- 126512622: U6 spliceosomal RNA [K14280]
- 126512689: U6 spliceosomal RNA [K14280]
- 126512738: U6 spliceosomal RNA [K14280]
- 126512742: U6 spliceosomal RNA [K14280]
- 126512743: U6 spliceosomal RNA [K14280]
- 126512789: U6 spliceosomal RNA [K14280]
- 126512927: U6 spliceosomal RNA [K14280]
- 126512928: U6 spliceosomal RNA [K14280]
- 126512929: U6 spliceosomal RNA [K14280]
- 126512930: U6 spliceosomal RNA [K14280]
- 126512931: U6 spliceosomal RNA [K14280]
- 126512935: U6 spliceosomal RNA [K14280]
- 126512940: U6 spliceosomal RNA [K14280]
- 126512945: U6 spliceosomal RNA [K14280]
- 126512947: U6 spliceosomal RNA [K14280]
- 126512951: U6 spliceosomal RNA [K14280]
- 126512986: U6 spliceosomal RNA [K14280]
- 126513007: U6 spliceosomal RNA [K14280]
- 126513046: U6 spliceosomal RNA [K14280]
- 126513235: U6 spliceosomal RNA [K14280]
- 126513292: U6 spliceosomal RNA [K14280]
- 126513426: U6 spliceosomal RNA [K14280]
- 126513427: U6 spliceosomal RNA [K14280]
- 126513428: U6 spliceosomal RNA [K14280]
- 126513672: U6 spliceosomal RNA [K14280]
- 126513721: U6 spliceosomal RNA [K14280]
- 126513722: U6 spliceosomal RNA [K14280]
- 126513767: U6 spliceosomal RNA [K14280]
- 126513804: U6 spliceosomal RNA [K14280]
- 126513871: U6 spliceosomal RNA [K14280]
- 126513872: U6 spliceosomal RNA [K14280]
- 126514151: U6 spliceosomal RNA [K14280]
- 126514152: U6 spliceosomal RNA [K14280]
- 126514205: U6 spliceosomal RNA [K14280]
- 126514309: U6 spliceosomal RNA [K14280]
- 126514382: U6 spliceosomal RNA [K14280]
- 126514484: U6 spliceosomal RNA [K14280]
- 126514518: U6 spliceosomal RNA [K14280]
- 126514525: U6 spliceosomal RNA [K14280]
- 126514554: U6 spliceosomal RNA [K14280]
- 126514581: U6 spliceosomal RNA [K14280]
- 126514716: U6 spliceosomal RNA [K14280]
- 126514718: U6 spliceosomal RNA [K14280]
- 126514935: U6 spliceosomal RNA [K14280]
- 126515019: U6 spliceosomal RNA [K14280]
- 126515058: U6 spliceosomal RNA [K14280]
- 126515120: U6 spliceosomal RNA [K14280]
- 126515291: U6 spliceosomal RNA [K14280]
- 126515378: U6 spliceosomal RNA [K14280]
- 126515415: U6 spliceosomal RNA [K14280]
- 126515469: U6 spliceosomal RNA [K14280]
- 126515471: U6 spliceosomal RNA [K14280]
- 126515646: U6 spliceosomal RNA [K14280]
- 126515647: U6 spliceosomal RNA [K14280]
- 126515695: U6 spliceosomal RNA [K14280]
- 126515696: U6 spliceosomal RNA [K14280]
- 126515697: U6 spliceosomal RNA [K14280]
- 126515850: U6 spliceosomal RNA [K14280]
- 126515993: U6 spliceosomal RNA [K14280]
- 126515994: U6 spliceosomal RNA [K14280]
- Casc3 (126510181): protein CASC3 [K14323]
- Rp9 (126490179): retinitis pigmentosa 9 protein [K19604]
- Srsf9 (126494295): serine/arginine-rich splicing factor 9 [K21123]
- Cwc25 (126510336): pre-mRNA-splicing factor CWC25 homolog [K28450]
- 126495412: splicing factor YJU2-like [K28527]
- 126511024: splicing factor YJU2-like [K28527]
